Biotin biosynthesis in Sutcliffiella cohnii

Class: Cofactor biosynthesis. Proteins placed by automatic annotation (unreviewed entries).

Sub-pathway: biotin from 7,8-diaminononanoate
Step 2 of 2: biotin synthase (EC 2.8.1.6). Genes: bioB (BC6307_24080, A0A223KXT2)
  (4R,5S)-dethiobiotin + (sulfur carrier)-SH + 2 reduced [2Fe-2S]-[ferredoxin] + 2 S-adenosyl-L-methionine = (sulfur carrier)-H + biotin + 2 5'-deoxyadenosine + 2 L-methionine + 2 oxidized [2Fe-2S]-[ferredoxin] [RHEA:22060]
